Galactose metabolism - Actinoalloteichus hoggarensis
KEGG pathway ahg00052
Organism: Actinoalloteichus hoggarensis (Prokaryotes > Bacteria > Actinomycetota > Actinoalloteichus)
Derived from the reference map by orthology, which does not show that the pathway is active here.
Class: Metabolism > Carbohydrate metabolism

[Galactose degradation, Leloir pathway, galactose => alpha-D-glucose-1P (module M00632, complete in this genome)]
1. D-Galactose <=> alpha-D-Galactose (R10619, EC 5.1.3.3). Catalysed by aldose 1-epimerase: galM (AHOG_26045).
2. alpha-D-Galactose => alpha-D-Galactose 1-phosphate. ATP + alpha-D-Galactose <=> ADP + alpha-D-Galactose 1-phosphate (R01092, EC 2.7.1.6). Catalysed by galactokinase: galK (AHOG_08190).
3. alpha-D-Galactose 1-phosphate + UDP-glucose <=> UDP-alpha-D-galactose + D-Glucose 1-phosphate. UDP-glucose + alpha-D-Galactose 1-phosphate <=> D-Glucose 1-phosphate + UDP-alpha-D-galactose (R00955, EC 2.7.7.12). Catalysed by UDPglucose--hexose-1-phosphate uridylyltransferase: galT (AHOG_03075).
4. UDP-alpha-D-galactose <=> UDP-glucose. UDP-glucose <=> UDP-alpha-D-galactose (R00291, EC 5.1.3.2). Catalysed by UDP-glucose 4-epimerase: galE1 (AHOG_08185), AHOG_00630, AHOG_02225, AHOG_12340.

[Further reactions]
* UDP-alpha-D-galactose <=> UDP-alpha-D-galactofuranose (R00505, EC 5.4.99.9). Catalysed by UDP-galactopyranose mutase: glf (AHOG_00670).
* D-Galactonate => 2-Dehydro-3-deoxy-D-galactonate. D-Galactonate <=> 2-Dehydro-3-deoxy-D-galactonate + H2O (R03033, EC 4.2.1.6). Catalysed by galactonate dehydratase: dgoD1 (AHOG_03740), dgoD2 (AHOG_12630).
* D-Tagatose 6-phosphate <=> D-Tagatose 1,6-bisphosphate. D-Tagatose 6-phosphate + ATP <=> D-Tagatose 1,6-bisphosphate + ADP (R03236, EC 2.7.1.11). Catalysed by ATP-dependent phosphofructokinase / diphosphate-dependent phosphofructokinase: pfp (AHOG_22785).
* alpha-D-Glucose <=> alpha-D-Glucose 6-phosphate. ATP + alpha-D-Glucose <=> ADP + alpha-D-Glucose 6-phosphate (R01786, EC 2.7.1.2). Catalysed by glucokinase: nagC5 (AHOG_27370), glkA2 (AHOG_22810), glkA1 (AHOG_08360).
* Galactan => D-Galactose. Galactan + H2O <=> D-Galactose + Galactan (R01105, EC 3.2.1.23). Catalysed by beta-galactosidase: AHOG_22095, bgaB1 (AHOG_07060), bgaB2 (AHOG_21800), bga (AHOG_20325).
* alpha-D-Galactosyl-(1->3)-1D-myo-inositol <=> D-Galactose + myo-Inositol. alpha-D-Galactosyl-(1->3)-1D-myo-inositol + H2O <=> myo-Inositol + D-Galactose (R01194, EC 3.2.1.22). Catalysed by alpha-galactosidase: rafA (AHOG_16380), agaA (AHOG_18410).
* Raffinose => Sucrose. Raffinose + H2O <=> D-Galactose + Sucrose (R01103, EC 3.2.1.22). Catalysed by alpha-galactosidase: rafA, agaA.
* Sucrose => D-Glucose + D-Fructose. Sucrose + H2O <=> D-Fructose + D-Glucose (R00801, EC 3.2.1.20). Catalysed by alpha-glucosidase: malL (AHOG_07380).
* Melibiose => D-Galactose + D-Glucose. Melibiose + H2O <=> D-Galactose + D-Glucose (R01101, EC 3.2.1.22). Catalysed by alpha-galactosidase: rafA, agaA.
* Stachyose => D-Galactose + Raffinose. Stachyose + H2O <=> Raffinose + D-Galactose (R03634, EC 3.2.1.22). Catalysed by alpha-galactosidase: rafA, agaA.
* D-Gal alpha 1->6D-Gal alpha 1->6D-Glucose => Melibiose + D-Galactose. D-Gal alpha 1->6D-Gal alpha 1->6D-Glucose + H2O <=> D-Galactose + Melibiose (R05549, EC 3.2.1.22). Catalysed by alpha-galactosidase: rafA, agaA.
* D-Glucose 1-phosphate <=> UDP-glucose. UTP + D-Glucose 1-phosphate <=> Diphosphate + UDP-glucose (R00289, EC 2.7.7.9). Catalysed by UTP--glucose-1-phosphate uridylyltransferase: gtaB1 (AHOG_02050), gtaB2 (AHOG_03115).
* 3-beta-D-Galactosyl-sn-glycerol <=> Glycerol + D-Galactose. 3-beta-D-Galactosyl-sn-glycerol + H2O <=> D-Galactose + Glycerol (R01104, EC 3.2.1.22). Catalysed by alpha-galactosidase: rafA, agaA.
* Epimelibiose <=> D-Mannose + D-Galactose. Epimelibiose + H2O <=> D-Mannose + D-Galactose (R01329, EC 3.2.1.22). Catalysed by alpha-galactosidase: rafA, agaA.
* Melibiitol <=> D-Sorbitol + D-Galactose. Melibiitol + H2O <=> D-Sorbitol + D-Galactose (R02926, EC 3.2.1.22). Catalysed by alpha-galactosidase: rafA, agaA.

[Modules complete in this genome]
* Galactose degradation, Leloir pathway, galactose => alpha-D-glucose-1P (M00632)
* UDP-Gal biosynthesis, Gal => UDP-Gal (M00554)
* UDP-Galf biosynthesis, UDP-Glc => UDP-Galf (M01004)
